N(7)-methylguanine-tRNA biosynthesis in Staphylococcus piscifermentans

Class: tRNA modification. Proteins placed by automatic annotation (unreviewed entries).

Member: tRNA (guanine(46)-N(7))-methyltransferase (EC 2.1.1.33). Genes: trmB (SPI02_09380, A0A239TYU2)
  guanosine(46) in tRNA + S-adenosyl-L-methionine = N(7)-methylguanosine(46) in tRNA + S-adenosyl-L-homocysteine [RHEA:42708]
